# Base excision repair - Mangifera indica (mango)
KEGG pathway minc03410
Organism: Mangifera indica (mango) (Eukaryotes > Plants > Eudicots > Sumac family)
Derived from the reference map by orthology, which does not show that the pathway is active here.
Class: Genetic Information Processing > Replication and repair

Genes:
  123226077: DNA-(apurinic or apyrimidinic site) endonuclease, chloroplastic isoform X1 [K01142; EC 3.1.11.2]
  123195063: probable GMP synthase [glutamine-hydrolyzing] [K01246; EC 3.2.2.20]
  123198002: uncharacterized protein LOC123198002 [K01246; EC 3.2.2.20]
  123199929: probable GMP synthase [glutamine-hydrolyzing] [K01246; EC 3.2.2.20]
  123207307: probable GMP synthase [glutamine-hydrolyzing] [K01246; EC 3.2.2.20]
  123213554: DNA-3-methyladenine glycosylase 1 [K01246; EC 3.2.2.20]
  123218469: probable GMP synthase [glutamine-hydrolyzing] isoform X1 [K01246; EC 3.2.2.20]
  123225426: probable GMP synthase [glutamine-hydrolyzing] [K01246; EC 3.2.2.20]
  123229585: DNA-3-methyladenine glycosylase [K01246; EC 3.2.2.20]
  123203120: uncharacterized protein LOC123203120 isoform X1 [K01247; EC 3.2.2.21]
  123207346: DNA-3-methyladenine glycosylase 1-like isoform X1 [K01247; EC 3.2.2.21]
  123208819: DNA-3-methyladenine glycosylase 1-like isoform X1 [K01247; EC 3.2.2.21]
  123229955: alkylbase DNA glycosidase-like protein mag2 [K01247; EC 3.2.2.21]
  123225819: DNA polymerase epsilon catalytic subunit A-like [K02324; EC 2.7.7.7]
  123195969: DNA polymerase epsilon subunit B [K02325; EC 2.7.7.7]
  123208753: DNA polymerase epsilon subunit 3 [K02326; EC 2.7.7.7]
  123199087: DNA polymerase delta catalytic subunit isoform X1 [K02327; EC 2.7.7.7]
  123205582: DNA polymerase delta catalytic subunit-like isoform X1 [K02327; EC 2.7.7.7]
  123193836: DNA polymerase delta small subunit [K02328]
  123228037: DNA polymerase delta small subunit-like [K02328]
  123214668: DNA polymerase I A, chloroplastic/mitochondrial-like [K02335; EC 2.7.7.7]
  123195692: DNA polymerase delta subunit 3 isoform X1 [K03504]
  123221028: DNA polymerase delta subunit 4-like [K03505]
  123221030: DNA polymerase delta subunit 4-like [K03505]
  123213995: DNA polymerase lambda isoform X1 [K03512; EC 2.7.7.7, 4.2.99.-]
  123196703: adenine DNA glycosylase [K03575; EC 3.2.2.31]
  123207155: uracil-DNA glycosylase, mitochondrial-like isoform X1 [K03648; EC 3.2.2.27]
  123217346: uracil-DNA glycosylase, mitochondrial-like isoform X1 [K03648; EC 3.2.2.27]
  123227119: DNA-3-methyladenine glycosylase isoform X1 [K03652; EC 3.2.2.21]
  123229750: N-glycosylase/DNA lyase OGG1 [K03660; EC 3.2.2.-, 4.2.99.18]
  123196930: flap endonuclease 1 isoform X1 [K04799; EC 3.1.-.-]
  123207462: flap endonuclease 1-like isoform X1 [K04799; EC 3.1.-.-]
  123220102: flap endonuclease 1-like isoform X1 [K04799; EC 3.1.-.-]
  123201687: proliferating cell nuclear antigen-like [K04802]
  123225574: proliferating cell nuclear antigen [K04802]
  123195454: poly(ADP-ribose) glycohydrolase 1-like isoform X1 [K07759; EC 3.2.1.143]
  123225823: polynucleotide 3'-phosphatase ZDP isoform X1 [K08073; EC 3.1.3.32, 2.7.1.78]
  123211768: formamidopyrimidine-DNA glycosylase isoform X1 [K10563; EC 3.2.2.23, 4.2.99.18]
  123209162: DNA ligase 1-like [K10747; EC 6.5.1.1, 6.5.1.6, 6.5.1.7]
  123225626: LOW QUALITY PROTEIN: replication factor C subunit 1 [K10754]
  123204059: replication factor C subunit 2 [K10755]
  123211108: replication factor C subunit 2-like [K10755]
  123228911: replication factor C subunit 2 [K10755]
  123198894: uncharacterized protein LOC123198894 [K10756]
  123207180: replication factor C subunit 3-like isoform X1 [K10756]
  123209007: uncharacterized protein LOC123209007 [K10756]
  123216452: replication factor C subunit 3-like [K10756]
  123220016: replication factor C subunit 3 [K10756]
  123224489: replication factor C subunit 3-like [K10756]
  123228588: replication factor C subunit 3-like isoform X1 [K10756]
  123196640: endonuclease III homolog 1, chloroplastic isoform X1 [K10773; EC 3.2.2.-, 4.2.99.18]
  123211453: putative DNA glycosylase At3g47830 [K10773; EC 3.2.2.-, 4.2.99.18]
  123215939: poly [ADP-ribose] polymerase 2 isoform X1 [K10798, K28005; EC 2.4.2.-, 2.4.2.30]
  123204635: methyl-CpG-binding domain protein 4 isoform X1 [K10801; EC 3.2.2.-]
  123212463: DNA-repair protein XRCC1 isoform X1 [K10803]
  123193130: tyrosyl-DNA phosphodiesterase 1 isoform X1 [K10862; EC 3.1.4.-]
  123223030: transcription factor bHLH140 isoform X1 [K10863; EC 3.6.1.70, 3.6.1.71, 3.6.1.72]
  123224080: poly [ADP-ribose] polymerase 1-like [K24070; EC 2.4.2.30]
